Organism: Helianthus annuus
Source: MapMan bin assignment (PLAZA 5.0)

Voltage-gated anion channel (13):
HanXRQChr04g0097821, HanXRQChr15g0472661, HanXRQChr03g0069551, HanXRQChr03g0076051, HanXRQChr12g0357421, HanXRQChr07g0191971, HanXRQChr16g0513111, HanXRQChr09g0265511, HanXRQChr03g0068621, HanXRQChr15g0478121, HanXRQChr12g0373081, HanXRQChr02g0056441, HanXRQChr14g0449351

Outer membrane porin (3):
HanXRQChr05g0144711, HanXRQChr14g0427901, HanXRQChr15g0492581

Outer membrane porin (1):
HanXRQChr07g0192541

Outer membrane porin (4):
HanXRQChr02g0042031 HanXRQChr05g0139211 HanXRQChr14g0440381 HanXRQChr05g0139201

Outer membrane porin (1):
HanXRQChr03g0094031

Outer membrane porin (3):
HanXRQChr13g0390301, HanXRQChr17g0535781, HanXRQChr06g0167271

MapMan bin: Solute transport > porins
Identifier: 24.4
Parent bin: Solute transport
Child terms with annotated genes: Solute transport > porins > voltage-gated anion channel (VDAC) (13); Solute transport > porins > outer membrane porin (OEP21) (3); Solute transport > porins > outer membrane porin (OEP23) (1); Solute transport > porins > outer membrane porin (OEP24) (4); Solute transport > porins > outer membrane porin (OEP37) (1); Solute transport > porins > outer membrane porin (OEP40) (3)
